Pathway: Virion - Hepatitis viruses - Myotis myotis (greater mouse-eared bat)
KEGG pathway mmyo03272
Organism: Myotis myotis (greater mouse-eared bat) (Eukaryotes > Animals > Mammals > Chiroptera)
The steps and any description are KEGG's general ones. This genome's genes are matched to them by orthology.
Class: Genetic Information Processing > Information processing in viruses

[Genes]
DPP4 (118661871): dipeptidyl peptidase 4 isoform X1 [K01278; EC 3.4.14.5]
EGFR (118665909): epidermal growth factor receptor isoform X1 [K04361; EC 2.7.10.1]
CLDN23 (118651205): claudin-23 [K06087]
CLDN22 (118651527): claudin-22 [K06087]
CLDN10 (118651688): claudin-10 isoform X1 [K06087]
118651846: LOW QUALITY PROTEIN: putative claudin-24 [K06087]
118653785: claudin-34-like [K06087]
118654450: claudin-34-like [K06087]
118654451: claudin-34-like [K06087]
118654622: claudin-34-like [K06087]
118654642: claudin-34-like [K06087]
CLDN2 (118654650): claudin-2 [K06087]
CLDN4 (118656240): claudin-4 [K06087]
CLDN15 (118656277): claudin-15 [K06087]
CLDN3 (118656835): claudin-3 [K06087]
CLDN6 (118656858): claudin-6 [K06087]
CLDN9 (118656859): claudin-9 [K06087]
CLDN12 (118666248): claudin-12 [K06087]
CLDN18 (118668137): claudin-18 isoform X1 [K06087]
CLDN7 (118672046): claudin-7 [K06087]
CLDN16 (118675044): claudin-16 [K06087]
CLDN1 (118675336): claudin-1 [K06087]
CLDN8 (118677206): claudin-8 [K06087]
CLDN19 (118677224): claudin-19 [K06087]
CLDN17 (118677293): claudin-17 [K06087]
CLDN11 (118677438): claudin-11 [K06087]
CLDN14 (118677549): claudin-14 [K06087]
CLDN5 (118678439): claudin-5 [K06087]
OCLN (118655710): occludin [K06088]
HSPG2 (118675506): basement membrane-specific heparan sulfate proteoglycan core protein isoform X1 [K06255]
CD9 (118651709): CD9 antigen isoform X1 [K06460]
CD63 (118651468): CD63 antigen [K06497]
CD81 (118659604): CD81 antigen isoform X1 [K06508]
LAMP1 (118651797): lysosome-associated membrane glycoprotein 1 isoform X1 [K06528]
LAMP2 (118653371): lysosome-associated membrane glycoprotein 2 isoform X1 [K06528]
EPCAM (118669024): epithelial cell adhesion molecule [K06737]
TSG101 (118664904): tumor susceptibility gene 101 protein isoform X1 [K12183]
118677243: LOW QUALITY PROTEIN: tumor susceptibility gene 101 protein-like [K12183]
CHMP4B (118662747): charged multivesicular body protein 4b [K12194]
VPS4B (118662906): vacuolar protein sorting-associated protein 4B isoform X1 [K12196]
VPS4A (118674441): LOW QUALITY PROTEIN: vacuolar protein sorting-associated protein 4A [K12196]
CHMP1A (118652996): charged multivesicular body protein 1a isoform X1 [K12197]
118653967: charged multivesicular body protein 1b-2-like [K12197]
118654145: charged multivesicular body protein 1b-2 [K12197]
CHMP1B (118662542): charged multivesicular body protein 1b [K12197]
PDCD6IP (118668282): programmed cell death 6-interacting protein isoform X1 [K12200]
LDLR (118658815): low-density lipoprotein receptor isoform X1 [K12473]
SCARB1 (118655512): scavenger receptor class B member 1 isoform X1 [K13885]
SLC10A1 (118657388): sodium/bile acid cotransporter [K14341]
CHMP7 (118658900): charged multivesicular body protein 7 isoform X1 [K15053]
TGOLN2 (118668799): trans-Golgi network integral membrane protein 2 isoform X1 [K27870]
